2-deoxy-D-ribose 1-phosphate degradation in Culex quinquefasciatus

Class: Carbohydrate degradation. Proteins placed by automatic annotation (unreviewed entries).

Sub-pathway: D-glyceraldehyde 3-phosphate and acetaldehyde from 2-deoxy-alpha-D-ribose 1-phosphate
Step 2 of 2: deoxyribose-phosphate aldolase (EC 4.1.2.4). Genes: 6042111 (B0WRC7)
  2-deoxy-D-ribose 5-phosphate = D-glyceraldehyde 3-phosphate + acetaldehyde [RHEA:12821]
